MapMan bin: Protein modification > phosphorylation > TKL protein kinase superfamily > protein kinase (LRR-IV)
Species: Lupinus albus
Database: MapMan bin assignment (PLAZA 5.0)
Identifier: 18.4.1.4
Parent bin: Protein modification > phosphorylation > TKL protein kinase superfamily

Genes assigned to this bin (5):
- Lalb_Chr03g0039581
- Lalb_Chr21g0311831
- Lalb_Chr05g0225411
- Lalb_Chr03g0033201
- Lalb_Chr19g0131361
